Organism: Chlamydomonas reinhardtii
Source: MapMan bin assignment (MapMan 3, JGI v5.5)

Tetratricopeptide (1):
CHLRE_09g401700v5

MapMan bin: not assigned > no ontology > pentatricopeptide (PPR) repeat-containing protein;not assigned > no ontology
Parent bin: not assigned > no ontology > pentatricopeptide (PPR) repeat-containing protein;not assigned
Child terms with annotated genes: not assigned > no ontology > pentatricopeptide (PPR) repeat-containing protein;not assigned > no ontology > tetratricopeptide repeat (TPR) (1)
